AGORA2 Mogibacterium timidum ATCC 33093: Thiamine metabolism
Organism: Mogibacterium timidum ATCC 33093
6 reactions and 11 genes.
Reactions are grouped by the subsystem they have in other AGORA2 strains.

- 5-amino-1-(5-phospho-D-ribosyl)imidazole + H2O => 4-Amino-5-hydroxymethyl-2-methylpyrimidine + glycolaldehyde + 0.5 O2 + phosphate in the cytoplasm. 4-amino-5-hydroxymethyl-2-methylpyrimidine synthetase, encoded by g.212219.CDS.783. MetaNetX MNXR80464.
- 4-Amino-5-hydroxymethyl-2-methylpyrimidine + ATP => 4-Amino-2-methyl-5-phosphomethylpyrimidine + ADP + H+ in the cytoplasm. hydroxymethylpyrimidine kinase (ATP) (EC 2.7.1.49), encoded by g.212219.CDS.652. MetaNetX MNXR2985.
- 4-Amino-2-methyl-5-phosphomethylpyrimidine + ATP => 2-Methyl-4-amino-5-hydroxymethylpyrimidine diphosphate + ADP in the cytoplasm. phosphomethylpyrimidine kinase (EC 2.7.4.7), encoded by g.212219.CDS.652. MetaNetX MNXR69768.
- 2-Methyl-4-amino-5-hydroxymethylpyrimidine diphosphate + 4-Methyl-5-(2-phosphoethyl)-thiazole + H+ => Diphosphate + Thiamin monophosphate in the cytoplasm. thiamine-phosphate diphosphorylase (EC 2.5.1.3), encoded by g.212219.CDS.1448 or g.212219.CDS.574. MetaNetX MNXR55960.
- ATP + L-cysteine + 1-deoxy-D-xylulose 5-phosphate + L-tyrosine => 4-Hydroxy-benzyl alcohol + 4-Methyl-5-(2-phosphoethyl)-thiazole + L-alanine + AMP + CO2 + H2O + H+ + Diphosphate in the cytoplasm. thiazole phosphate synthesis, encoded by (g.212219.CDS.60 or g.212219.CDS.1249 or g.212219.CDS.106) and unknown genes and g.212219.CDS.1648 and g.212219.CDS.1360 and g.212219.CDS.1558. MetaNetX MNXR69971.
- ATP + Thiamin => AMP + H+ + Thiamine diphosphate in the cytoplasm. Thiamin Pyrophosphokinase (Ec 2.7.6.2), encoded by g.212219.CDS.1038. KEGG R00619; MetaNetX MNXR104886.